Organism: Sorghum bicolor
Source: MapMan bin assignment (PLAZA 5.0)

Genes assigned to this bin (13):
LOC8058386 LOC8058507 LOC8060247 LOC8064511 LOC8065781 LOC8069240 LOC8071304 LOC8073449 LOC8077934 LOC8085079 LOC8085856 LOC8085910 Sobic.001G274300

MapMan bin: Phytohormone action > signalling peptides > CRP (cysteine-rich-peptide) category > GASA/GAST-peptide activity > GASA-precursor polypeptide
Identifier: 11.10.2.1.1
Parent bin: Phytohormone action > signalling peptides > CRP (cysteine-rich-peptide) category > GASA/GAST-peptide activity
